Phosphatidylglycerol biosynthesis in Copranaerobaculum intestinale

Class: Phospholipid metabolism. Proteins placed by automatic annotation (unreviewed entries).

Sub-pathway: phosphatidylglycerol from CDP-diacylglycerol
Step 1 of 2: CDP-diacylglycerol--glycerol-3-phosphate 1-phosphatidyltransferase (EC 2.7.8.5). Genes: GSF08_03530 (A0A6N8U4A4), pgsA (GSF08_08040, A0A6N8UBH4)
  a CDP-1,2-diacyl-sn-glycerol + sn-glycerol 3-phosphate = a 1,2-diacyl-sn-glycero-3-phospho-(1'-sn-glycero-3'-phosphate) + CMP + H(+) [RHEA:12593]
